Protein modification > glycosylation > N-linked glycosylation > complex N-glycan maturation > class-II glucosidase II heterodimer
Chlamydomonas reinhardtii, MapMan bin assignment (PLAZA 5.0)

Identifier: 18.1.1.6.2
Parent bin: Protein modification > glycosylation > N-linked glycosylation > complex N-glycan maturation
Child terms with annotated genes: Protein modification > glycosylation > N-linked glycosylation > complex N-glycan maturation > class-II glucosidase II heterodimer > subunit alpha (1)

Protein modification > glycosylation > N-linked glycosylation > complex N-glycan maturation > class-II glucosidase II heterodimer > subunit alpha (1):
- CHLRE_03g190500v5 (uncharacterized protein)
